A KEGG organism pathway
Organism: Corynebacterium freneyi (Prokaryotes > Bacteria > Actinomycetota > Corynebacterium)
Derived from the reference map by orthology, which does not show that the pathway is active here.

## Reactions
  Chorismate <=> Isochorismate (R01717, EC 5.4.4.2). Catalysed by isochorismate synthase: I6L56_01000, I6L56_01040.
  2,3-Dihydroxybenzoate => Enterochelin. 6 ATP + 3 2,3-Dihydroxybenzoate + 3 L-Serine <=> Enterochelin + 6 AMP + 6 Diphosphate (R07644, EC 6.3.2.14). Catalysed by enterobactin synthetase component D / holo-[acyl-carrier protein] synthase: I6L56_01600; 2,3-dihydroxybenzoate---[aryl-carrier protein] ligase: I6L56_00985.

## Other genes on the map
  I6L56_00960: amino acid adenylation domain-containing protein [K04788]
  I6L56_00975: polyketide synthase [K04790]
  I6L56_10185: polyketide synthase [K04790]
  I6L56_00980: acyltransferase domain-containing protein [K04791]
  I6L56_00955: AMP-binding protein [K04792]
  I6L56_00945: SidA/IucD/PvdA family monooxygenase [K04793]
  I6L56_10160: lysine N(6)-hydroxylase/L-ornithine N(5)-oxygenase family protein [K04793]

This pathway is Biosynthesis of siderophore group nonribosomal peptides - Corynebacterium freneyi.
KEGG pathway cfy01053
Class: Metabolism > Metabolism of terpenoids and polyketides
